One subsystem of EMBL GEMs Rubidibacter lacunae KORDI 51 2, a genome-scale metabolic model of Rubidibacter lacunae KORDI 51 2: 10 reactions and 15 genes.
The model file names no subsystems; reactions are grouped by the subsystem or pathway that their identifiers have in BiGG, VMH, KEGG or MetaCyc, so a group may be only a fragment of its pathway.

reaction | equation | compartment | EC | gene rule | PMID
Alanyl aminopeptidase (cys-gly) | Cys-Gly + H2O => L-Cysteine + Glycine | cytosol | 3.4.13.18 | WP_022604190.1 or WP_022608671.1 or WP_022608928.1 | -
Cysteine desulfurase | L-Cysteine => L-Alanine + Sulfur | cytosol | - | WP_022608671.1 | -
Cysteine transaminase | 2-Oxoglutarate + L-Cysteine <=> L-Glutamate + Mercaptopyruvate | cytosol | 2.6.1.3 | WP_022608808.1 | -
Sulfate adenyltransferase | ATP + GTP + H2O + Sulfate => Adenosine 5'-phosphosulfate + GDP + Phosphate + Diphosphate | cytosol | 2.7.7.4 | WP_022604486.1 | -
Adenylyl-sulfate kinase | Adenosine 5'-phosphosulfate + ATP => ADP + H+ + 3'-Phosphoadenylyl sulfate | cytosol | 2.7.1.25 | WP_022604520.1 or WP_022608842.1 | -
Phosphoadenylyl-sulfate reductase (thioredoxin) | 3'-Phosphoadenylyl sulfate + Reduced thioredoxin => 2 H+ + Adenosine 3',5'-bisphosphate + Sulfite + Oxidized thioredoxin | cytosol | 1.8.4.8 | WP_022607755.1 or WP_022608990.1 | -
3',5'-bisphosphate nucleotidase | H2O + Adenosine 3',5'-bisphosphate => AMP + Phosphate | cytosol | 3.1.3.7 | WP_022608843.1 | -
Phosphoadenylyl-sulfate reductase (glutaredoxin) | Glutaredoxin (reduced) + 3'-Phosphoadenylyl sulfate => Glutaredoxin (oxidized) + 2 H+ + Adenosine 3',5'-bisphosphate + Sulfite | cytosol | 1.8.4.8 | WP_022605624.1 | -
Serine O-acetyltransferase | Acetyl-CoA + L-Serine <=> O-Acetyl-L-serine + CoA | cytosol | 2.3.1.30 | WP_022607488.1 or WP_022608929.1 | -
Cysteine synthase | O-Acetyl-L-serine + Hydrogen sulfide => Acetate + L-Cysteine + H+ | cytosol | 2.5.1.65 | WP_022604733.1 or WP_022605894.1 | -

Genes: WP_022604520.1, WP_022608842.1, WP_022604190.1, WP_022608671.1, WP_022608928.1, WP_022608843.1, WP_022604733.1, WP_022605894.1, WP_022608808.1, WP_022607755.1, WP_022608990.1, WP_022605624.1, WP_022604486.1, WP_022607488.1, WP_022608929.1

Subsystem: Cysteine Metabolism